Peptidyl-diphthamide biosynthesis in Scytalopus superciliaris

Class: Protein modification. Proteins placed by automatic annotation (unreviewed entries).

Member: diphthine--ammonia ligase (EC 6.3.1.14). Genes: Dph6 (SCYSUP_R14796, A0A7L1Y459)
  diphthine-[translation elongation factor 2] + NH4(+) + ATP = diphthamide-[translation elongation factor 2] + AMP + diphosphate + H(+) [RHEA:19753]
Member: 2-(3-amino-3-carboxypropyl)histidine synthase (EC 2.5.1.108). Genes: Dph1 (SCYSUP_R10928, A0A7L1YAS0)
  L-histidyl-[translation elongation factor 2] + S-adenosyl-L-methionine = 2-[(3S)-amino-3-carboxypropyl]-L-histidyl-[translation elongation factor 2] + S-methyl-5'-thioadenosine + H(+) [RHEA:36783]
Member: diphthine methyl ester synthase (EC 2.1.1.314). Genes: Dph5 (SCYSUP_R09691, A0A7L1YY88)
  2-[(3S)-amino-3-carboxypropyl]-L-histidyl-[translation elongation factor 2] + 4 S-adenosyl-L-methionine = diphthine methyl ester-[translation elongation factor 2] + 4 S-adenosyl-L-homocysteine + 3 H(+) [RHEA:42652]
Other members. Genes: Dph2 (SCYSUP_R01718, A0A7L1YXS2)
